L-tryptophan biosynthesis in Saccharothrix texasensis

Class: Amino-acid biosynthesis. Proteins placed by automatic annotation (unreviewed entries).

Sub-pathway: L-tryptophan from chorismate
Step 1 of 5: anthranilate synthase (EC 4.1.3.27). Genes: trpE (EDD40_6371, A0A3N1HF79)
  chorismate + L-glutamine = anthranilate + pyruvate + L-glutamate + H(+) [RHEA:21732]
Step 2 of 5: anthranilate phosphoribosyltransferase (EC 2.4.2.18). Genes: trpD (EDD40_3017, A0A3N1H5J4)
  N-(5-phospho-beta-D-ribosyl)anthranilate + diphosphate = 5-phospho-alpha-D-ribose 1-diphosphate + anthranilate [RHEA:11768]
Step 3 of 5: phosphoribosylanthranilate isomerase (EC 5.3.1.24). Genes: trpF (EDD40_1291, A0A3N1H0G5)
  N-(5-phospho-beta-D-ribosyl)anthranilate = 1-(2-carboxyphenylamino)-1-deoxy-D-ribulose 5-phosphate [RHEA:21540]
Step 4 of 5: indole-3-glycerol-phosphate synthase (EC 4.1.1.48). Genes: trpC (EDD40_6373, A0A3N1HEM6)
  1-(2-carboxyphenylamino)-1-deoxy-D-ribulose 5-phosphate + H(+) = (1S,2R)-1-C-(indol-3-yl)glycerol 3-phosphate + CO2 + H2O [RHEA:23476]
Step 5 of 5: tryptophan synthase (EC 4.2.1.20). Genes: trpB (EDD40_0061, A0A3N1GXB2), trpA (EDD40_0060, A0A3N1GXL7), trpB (EDD40_6374, A0A3N1HEL0), trpA (EDD40_6375, A0A3N1HEP2)
  (1S,2R)-1-C-(indol-3-yl)glycerol 3-phosphate + L-serine = D-glyceraldehyde 3-phosphate + L-tryptophan + H2O [RHEA:10532]
